Reactive oxygen species (ROS) homeostasis

Organism: Oryza glumaepatula
Source: Plant Reactome R-OGU-9607141

Inferred computationally, by protein orthology, from the curated rice pathway; names of forms and residue numbers follow that pathway's proteins.

Parent pathway: Detoxification; Root angle formation: elongation and curvature response
Child pathways:
- Generation of superoxide radicals
- Removal of superoxide radicals

Participating genes (sub-pathways included) (13): OGLUM03G13220, OGLUM03G17880, OGLUM05G12520, OGLUM05G24860, OGLUM06G00980, OGLUM06G02800, OGLUM07G23750, OGLUM07G25510, OGLUM08G24150, OGLUM08G25180, OGLUM09G11950, OGLUM12G15360, OGLUM12G16330
Oryza sativa Japonica Group genes: CPK13, CPK5, RBOHE, RBOHF